# Chagas disease - Castor canadensis (American beaver)
KEGG pathway ccan05142
Organism: Castor canadensis (American beaver) (Eukaryotes > Animals > Mammals > Rodents)
Genes are placed on KEGG's reference pathway by orthology. The organism may not use every step.
Class: Human Diseases > Infectious disease: parasitic

[Interactions and regulation (reference wiring, genes placed by orthology)]
  Tlr4 indirectly activates Ticam1.
  Ticam1 indirectly induces expression of Ccl5 and 109674458 [CCL2]/109674461 [CCL2].
  Ifng activates Ifngr1/Ifngr2.
  Ifngr1/Ifngr2 indirectly activates Nos2.
  Tnf activates Tnfrsf1a.
  Tnfrsf1a indirectly activates Nos2.
  The complex of Tlr6 + Tlr2 activates Myd88.
  Myd88 activates Irak1/Irak4.
  Myd88 indirectly activates Nos2.
  Irak1/Irak4 activates Traf6.
  Traf6 indirectly activates Map2k4 and Ikbkg/Chuk/Ikbkb.
  Traf6 indirectly activates Mapk3/Mapk1 and Mapk14 group (Mapk14, Mapk13, Mapk11, Mapk12) by phosphorylation.
  Map2k4 activates Mapk9/Mapk8/Mapk10 by phosphorylation.
  Mapk9/Mapk8/Mapk10 activates Fos/Jun by phosphorylation.
  Fos/Jun induces expression of Ccl5, 109674458 [CCL2]/109674461 [CCL2], Tnf, Il12a/Il12b, Il6, Cxcl8 and Ccl3l3.
  Mapk14 group activates Fos/Jun.
  Mapk14 group indirectly activates Ppp2r1b group (Ppp2r1b, Ppp2r1a, Ppp2r2b, Ppp2r2c, Ppp2r2a, Ppp2r2d, Ppp2ca, Ppp2cb).
  Ppp2r1b group inhibits Irak1/Irak4 by dephosphorylation.
  Mapk3/Mapk1 activates Fos/Jun.
  Ikbkg/Chuk/Ikbkb phosphorylates Nfkbia.
  Nfkbia dissociates from Nfkb1/Rela.
  Nfkb1/Rela activates Ppp2r1b group.
  Nfkb1/Rela induces expression of Il1b.
  Tlr9 activates Myd88.
  Il10 indirectly inhibits Nos2.
  Tgfb1/Tgfb2/Tgfb3 indirectly inhibits Nos2.
  Ace/109703285 [ACE] inhibits 109678128 [KNG].
  109678128 [KNG] activates Bdkrb2.
  Bdkrb2 activates Gnaq group (Gnaq, Gna11, Gna14, Gna15, 109699980 [GNAQ], 109700025 [GNAQ]).
  Gnaq group indirectly activates Plcb3/Plcb1/Plcb2.
  Gnai3/Gnai2/Gnai1 indirectly activates Plcb3/Plcb1/Plcb2.
  Gnas/Gnal/109692786 [GNAS] indirectly activates Adcy1.
  Pik3r3 group (Pik3r3, Pik3r1, Pik3cd, Pik3ca, 109682554 [PIK3R1_2_3]) activates Akt3/Akt2/Akt1 via Phosphatidylinositol-3,4,5-trisphosphate.
  Faslg activates Fas.
  Fas activates Fadd.
  Fadd activates Casp8.
  Fadd binds Cflar.
  Cflar inhibits Casp8.
  Tnfrsf1a indirectly activates Fadd.
  The complex of Tgfbr1 + Tgfbr2 activates Smad2 by phosphorylation.
  Smad2 induces expression of Serpine1.
  Fas indirectly activates Casp8.
  Casp8 indirectly activates Nfkbia.
  Nfkb1/Rela induces expression of Il2.
  Cd3d/Cd3e/Cd3g indirectly activates Casp8.

[Genes]
  Pik3cd (109681900): phosphatidylinositol 4,5-bisphosphate 3-kinase catalytic subunit delta isoform isoform X1 [K00922; EC 2.7.1.153]
  Pik3ca (109689664): phosphatidylinositol 4,5-bisphosphate 3-kinase catalytic subunit alpha isoform isoform X1 [K00922; EC 2.7.1.153]
  Ace (109703262): angiotensin-converting enzyme isoform X1 [K01283; EC 3.4.15.1]
  109703285: angiotensin-converting enzyme-like [K01283; EC 3.4.15.1]
  Fadd (109700274): FAS-associated death domain protein [K02373]
  Nfkb1 (109682963): nuclear factor NF-kappa-B p105 subunit [K02580]
  Pik3r3 (109682432): phosphatidylinositol 3-kinase regulatory subunit gamma [K02649]
  109682554: phosphatidylinositol 3-kinase regulatory subunit beta [K02649]
  Pik3r1 (109694666): phosphatidylinositol 3-kinase regulatory subunit alpha isoform X1 [K02649]
  Tnf (109690391): tumor necrosis factor isoform X1 [K03156]
  Tnfrsf1a (109682791): tumor necrosis factor receptor superfamily member 1A [K03158]
  Traf6 (109693564): TNF receptor-associated factor 6 [K03175; EC 2.3.2.27]
  Ppp2r1b (109687790): LOW QUALITY PROTEIN: serine/threonine-protein phosphatase 2A 65 kDa regulatory subunit A beta isoform [K03456]
  Ppp2r1a (109699358): serine/threonine-protein phosphatase 2A 65 kDa regulatory subunit A alpha isoform [K03456]
  109678128: kininogen [K03898]
  Bdkrb2 (109697562): B2 bradykinin receptor [K03916]
  Serpine1 (109692813): plasminogen activator inhibitor 1 [K03982]
  C3 (109694300): complement C3 [K03990]
  C3 (109698715): complement C3 [K03990]
  Ppp2r2b (109684624): serine/threonine-protein phosphatase 2A 55 kDa regulatory subunit B beta isoform isoform X1 [K04354]
  Ppp2r2c (109687460): protein phosphatase 2, regulatory subunit B, gamma isoform X1 [K04354]
  Ppp2r2a (109694061): serine/threonine-protein phosphatase 2A 55 kDa regulatory subunit B alpha isoform isoform X1 [K04354]
  Ppp2r2d (109698633): serine/threonine-protein phosphatase 2A 55 kDa regulatory subunit B delta isoform isoform X1 [K04354]
  Mapk3 (109683259): mitogen-activated protein kinase 3 [K04371; EC 2.7.11.24]
  Mapk1 (109684381): mitogen-activated protein kinase 1 isoform X1 [K04371; EC 2.7.11.24]
  Fos (109694000): proto-oncogene c-Fos [K04379]
  Ppp2ca (109689490): serine/threonine-protein phosphatase 2A catalytic subunit alpha isoform [K04382; EC 3.1.3.16]
  Ppp2cb (109692163): serine/threonine-protein phosphatase 2A catalytic subunit beta isoform [K04382; EC 3.1.3.16]
  Tgfbr2 (109681522): TGF-beta receptor type-2 [K04388; EC 2.7.11.30]
  Faslg (109689125): tumor necrosis factor ligand superfamily member 6 [K04389]
  Fas (109691142): tumor necrosis factor receptor superfamily member 6 isoform X1 [K04390]
  Casp8 (109689613): caspase-8 [K04398; EC 3.4.22.61]
  Map2k4 (109693003): dual specificity mitogen-activated protein kinase kinase 4 isoform X1 [K04430; EC 2.7.12.2]
  Mapk9 (109686728): mitogen-activated protein kinase 9 isoform X1 [K04440; EC 2.7.11.24]
  Mapk8 (109686738): mitogen-activated protein kinase 8 isoform X1 [K04440; EC 2.7.11.24]
  Mapk10 (109703004): mitogen-activated protein kinase 10-like [K04440; EC 2.7.11.24]
  Mapk14 (109689849): mitogen-activated protein kinase 14 isoform X1 [K04441; EC 2.7.11.24]
  Mapk13 (109689865): mitogen-activated protein kinase 13 [K04441; EC 2.7.11.24]
  Mapk11 (109697389): mitogen-activated protein kinase 11 isoform X1 [K04441; EC 2.7.11.24]
  Mapk12 (109697648): mitogen-activated protein kinase 12 [K04441; EC 2.7.11.24]
  Jun (109700777): transcription factor AP-1 [K04448]
  Akt3 (109686235): RAC-gamma serine/threonine-protein kinase [K04456; EC 2.7.11.1]
  Akt2 (109688536): RAC-beta serine/threonine-protein kinase isoform X1 [K04456; EC 2.7.11.1]
  Akt1 (109691810): RAC-alpha serine/threonine-protein kinase isoform X1 [K04456; EC 2.7.11.1]
  Chuk (109681514): inhibitor of nuclear factor kappa-B kinase subunit alpha isoform X1 [K04467; EC 2.7.11.10]
  Smad2 (109700302): mothers against decapentaplegic homolog 2 [K04500]
  Il1b (109701168): interleukin-1 beta isoform X1 [K04519]
  Gnai3 (109688838): guanine nucleotide-binding protein G(k) subunit alpha [K04630]
  Gnai2 (109693226): guanine nucleotide-binding protein G(i) subunit alpha-2 [K04630]
  Gnai1 (109702253): guanine nucleotide-binding protein G(i) subunit alpha-1 [K04630]
  Gnas (109692784): guanine nucleotide-binding protein G(s) subunit alpha isoforms XLas isoform X1 [K04632]
  109692786: guanine nucleotide-binding protein G(s) subunit alpha [K04632]
  Gnal (109696090): guanine nucleotide-binding protein G(olf) subunit alpha [K04633]
  109699980: guanine nucleotide-binding protein G(q) subunit alpha [K04634]
  Gnaq (109699997): guanine nucleotide-binding protein G(q) subunit alpha [K04634]
  109700025: guanine nucleotide-binding protein G(q) subunit alpha [K04634]
  Gna11 (109691040): guanine nucleotide-binding protein subunit alpha-11 [K04635]
  Gna14 (109699973): guanine nucleotide-binding protein subunit alpha-14 [K04636]
  Gna15 (109691041): guanine nucleotide-binding protein subunit alpha-15 [K04637]
  Tgfbr1 (109691424): TGF-beta receptor type-1 [K04674; EC 2.7.11.30]
  Ifng (109676142): interferon gamma [K04687]
  Cflar (109688488): LOW QUALITY PROTEIN: CASP8 and FADD-like apoptosis regulator [K04724]
  Myd88 (109684529): LOW QUALITY PROTEIN: myeloid differentiation primary response protein MyD88 [K04729]
  Irak1 (109690874): interleukin-1 receptor-associated kinase 1 isoform X1 [K04730; EC 2.7.11.1]
  Irak4 (109684435): interleukin-1 receptor-associated kinase 4 [K04733; EC 2.7.11.1]
  Nfkbia (109697260): NF-kappa-B inhibitor alpha [K04734]
  Rela (109687142): transcription factor p65 isoform X1 [K04735]
  Ifngr1 (109697033): LOW QUALITY PROTEIN: interferon gamma receptor 1 [K05132]
  Ifngr2 (109686803): interferon gamma receptor 2 [K05133]
  Il6 (109679557): interleukin-6 [K05405]
  Il12a (109692199): interleukin-12 subunit alpha [K05406]
  Ccl3l3 (109683317): C-C motif chemokine 3-like 1 [K05408]
  Il12b (109677112): interleukin-12 subunit beta [K05425]
  Il2 (109691916): interleukin-2 [K05429]
  Il10 (109688365): interleukin-10 [K05443]
  Ticam1 (109687793): LOW QUALITY PROTEIN: TIR domain-containing adapter molecule 1 [K05842]
  Plcb3 (109683285): 1-phosphatidylinositol 4,5-bisphosphate phosphodiesterase beta-3 [K05858; EC 3.1.4.11]
  Plcb1 (109684223): 1-phosphatidylinositol 4,5-bisphosphate phosphodiesterase beta-1 [K05858; EC 3.1.4.11]
  Plcb2 (109701244): 1-phosphatidylinositol 4,5-bisphosphate phosphodiesterase beta-2 [K05858; EC 3.1.4.11]
  Cd3d (109699106): T-cell surface glycoprotein CD3 delta chain isoform X1 [K06450]
  Cd3e (109684407): T-cell surface glycoprotein CD3 epsilon chain [K06451]
  Cd3g (109699105): T-cell surface glycoprotein CD3 gamma chain [K06452]
  Ikbkb (109696400): inhibitor of nuclear factor kappa-B kinase subunit beta isoform X1 [K07209; EC 2.7.11.10]
  Ikbkg (109691919): NF-kappa-B essential modulator isoform X1 [K07210]
  Adcy1 (109694874): LOW QUALITY PROTEIN: adenylate cyclase type 1 [K08041; EC 4.6.1.1]
  Calr (109681282): calreticulin [K08057]
  109684269: calreticulin [K08057]
  Cxcl8 (109691927): interleukin-8 [K10030]
  Tlr2 (109701180): toll-like receptor 2 [K10159]
  Tlr4 (109700701): toll-like receptor 4 isoform X1 [K10160]
  Tlr9 (109685353): toll-like receptor 9 [K10161]
  Tlr6 (109685161): toll-like receptor 6 [K10169]
  Ccl5 (109693487): C-C motif chemokine 5 [K12499]
  Nos2 (109693015): nitric oxide synthase, inducible [K13241; EC 1.14.13.39]
  Tgfb1 (109685632): transforming growth factor beta-1 [K13375]
  Tgfb2 (109698650): transforming growth factor beta-2 isoform X1 [K13376]
  Tgfb3 (109686152): transforming growth factor beta-3 [K13377]
  109674458: C-C motif chemokine 2-like [K14624]
  109674461: eotaxin-like [K14624]
